One subsystem of EMBL GEMs Actinopolyspora mortivallis DSM 44261 HS 1, a genome-scale metabolic model of Actinopolyspora mortivallis DSM 44261 HS 1: 6 reactions and 6 genes.
The model file names no subsystems; reactions are grouped by the subsystem or pathway that their identifiers have in BiGG, VMH, KEGG or MetaCyc, so a group may be only a fragment of its pathway.

- Formaldehyde + H2O + NAD+ -> Formate + 2 H+ + NADH in the cytosol. Aldehyde dehydrogenase  formaldehyde  NAD (EC 1.2.1.46), encoded by WP_019853006.1 or WP_019855570.1 or WP_084792058.1.
- Mycothiol (reduced) + Bimane -> 2 H+ + Bimane conjugated mycothiol (mtb) in the cytosol. BMNMSHS, no gene assigned.
- ATP + L-Cysteine + 1D-myo-inositol 2-deoxy-D-glucopyranoside -> AMP + 2 H+ + Diphosphate + Cys-1D-myo-inositol 2-deoxy-D-glucopyranoside in the cytosol. Cys-1D-myo-inositol 2-deoxy-D-glucopyranoside synthase, encoded by WP_026448931.1.
- Formyl-CoA + H2O -> CoA + Formate + H+ in the cytosol. Formyl coa hydrolase (EC 3.1.2.10), encoded by WP_019854669.1.
- NADP+ + 2 Mycothiol (reduced) <-> H+ + NADPH + Mycothiol (oxidized - dimer) in the cytosol. MYCTR, encoded by WP_019854832.1.
- Oxidized glutathione + 2 Mycothiol (reduced) <-> 2 Reduced glutathione + Mycothiol (oxidized - dimer) in the cytosol. MYCTR2, encoded by WP_019854832.1.

Subsystem: Redox Metabolism